Phosphatidylethanolamine biosynthesis in Tepidicaulis marinus

Class: Phospholipid metabolism. Proteins placed by automatic annotation (unreviewed entries).

Sub-pathway: phosphatidylethanolamine from CDP-diacylglycerol
Step 2 of 2: phosphatidylserine decarboxylase (EC 4.1.1.65). Genes: psd (M2A_2332, A0A081BCR5)
  a 1,2-diacyl-sn-glycero-3-phospho-L-serine + H(+) = a 1,2-diacyl-sn-glycero-3-phosphoethanolamine + CO2 [RHEA:20828]
